A KEGG organism pathway
Organism: Xylanibacter ruminicola (Prokaryotes > Bacteria > Bacteroidota > Xylanibacter)
Genes are placed on KEGG's reference pathway by orthology. The organism may not use every step.

## Reaction sequence 1 (genes listed for only part of it)
1) UDP-N-acetyl-alpha-D-glucosamine => UDP-3-O-(3-hydroxytetradecanoyl)-N-acetylglucosamine. (3R)-3-Hydroxytetradecanoyl-[acyl-carrier protein] + UDP-N-acetyl-alpha-D-glucosamine <=> Acyl-carrier protein + UDP-3-O-(3-hydroxytetradecanoyl)-N-acetylglucosamine (R04567, EC 2.3.1.129). Catalysed by UDP-N-acetylglucosamine acyltransferase: lpxA (PRU_0706).
2) UDP-3-O-(3-hydroxytetradecanoyl)-N-acetylglucosamine => UDP-3-O-(3-hydroxytetradecanoyl)-D-glucosamine. UDP-3-O-(3-hydroxytetradecanoyl)-N-acetylglucosamine + H2O <=> UDP-3-O-(3-hydroxytetradecanoyl)-D-glucosamine + Acetate (R04587, EC 3.5.1.108). Catalysed by UDP-3-O-[3-hydroxymyristoyl] N-acetylglucosamine deacetylase / 3-hydroxyacyl-[acyl-carrier-protein] dehydratase: PRU_0707.
3) UDP-3-O-(3-hydroxytetradecanoyl)-D-glucosamine => UDP-2,3-bis(3-hydroxytetradecanoyl)glucosamine. UDP-3-O-(3-hydroxytetradecanoyl)-D-glucosamine + (3R)-3-Hydroxytetradecanoyl-[acyl-carrier protein] <=> UDP-2,3-bis(3-hydroxytetradecanoyl)glucosamine + Acyl-carrier protein (R04550, EC 2.3.1.191). Catalysed by UDP-3-O-[3-hydroxymyristoyl] glucosamine N-acyltransferase: lpxD (PRU_0708).
4) UDP-2,3-bis(3-hydroxytetradecanoyl)glucosamine => Lipid X. UDP-2,3-bis(3-hydroxytetradecanoyl)glucosamine + H2O <=> UMP + Lipid X (R04549, EC 3.6.1.54). Catalysed by UDP-2,3-diacylglucosamine hydrolase: PRU_2253.
5) UDP-2,3-bis(3-hydroxytetradecanoyl)glucosamine + Lipid X => Lipid A disaccharide. UDP-2,3-bis(3-hydroxytetradecanoyl)glucosamine + Lipid X <=> UDP + Lipid A disaccharide (R04606, EC 2.4.1.182). Catalysed by lipid-A-disaccharide synthase: lpxB (PRU_0019).
6) Lipid A disaccharide => 2,3,2'3'-Tetrakis(3-hydroxytetradecanoyl)-D-glucosaminyl-1,6-beta-D-glucosamine 1,4'-bisphosphate. ATP + Lipid A disaccharide <=> ADP + 2,3,2'3'-Tetrakis(3-hydroxytetradecanoyl)-D-glucosaminyl-1,6-beta-D-glucosamine 1,4'-bisphosphate (R04657, EC 2.7.1.130). Catalysed by tetraacyldisaccharide 4'-kinase: lpxK (PRU_0309).
7) 2,3,2'3'-Tetrakis(3-hydroxytetradecanoyl)-D-glucosaminyl-1,6-beta-D-glucosamine 1,4'-bisphosphate => 3-Deoxy-D-manno-octulosonyl-lipid IV(A). 2,3,2'3'-Tetrakis(3-hydroxytetradecanoyl)-D-glucosaminyl-1,6-beta-D-glucosamine 1,4'-bisphosphate + CMP-3-deoxy-D-manno-octulosonate <=> 3-Deoxy-D-manno-octulosonyl-lipid IV(A) + CMP (R04658, EC 2.4.99.12). Catalysed by 3-deoxy-D-manno-octulosonic-acid transferase: PRU_2166.
8) 3-Deoxy-D-manno-octulosonyl-lipid IV(A) => KDO2-lipid IVA. 3-Deoxy-D-manno-octulosonyl-lipid IV(A) + CMP-3-deoxy-D-manno-octulosonate <=> KDO2-lipid IVA + CMP (R05074, EC 2.4.99.13). Catalysed by 3-deoxy-D-manno-octulosonic-acid transferase: PRU_2166.
9) KDO2-lipid IVA => Lauroyl-KDO2-lipid IV(A). Dodecanoyl-[acyl-carrier protein] + KDO2-lipid IVA <=> Lauroyl-KDO2-lipid IV(A) + Acyl-carrier protein (R05146, EC 2.3.1.241). Catalysed by Kdo2-lipid IVA lauroyltransferase/acyltransferase: PRU_2910.
10) Lauroyl-KDO2-lipid IV(A) => KDO2-lipid A. Reaction R05075. No gene is listed for this step.

## Further reactions
* D-Arabinose 5-phosphate => 3-Deoxy-D-manno-octulosonate 8-phosphate. 3-Deoxy-D-manno-octulosonate 8-phosphate + Orthophosphate <=> Phosphoenolpyruvate + D-Arabinose 5-phosphate + H2O (R03254, EC 2.5.1.55). Catalysed by 2-dehydro-3-deoxyphosphooctonate aldolase (KDO 8-P synthase): kdsA_2 (PRU_1626), kdsA_1 (PRU_0445).
* 3-Deoxy-D-manno-octulosonate 8-phosphate => 3-Deoxy-D-manno-octulosonate. 3-Deoxy-D-manno-octulosonate 8-phosphate + H2O <=> 3-Deoxy-D-manno-octulosonate + Orthophosphate (R03350, EC 3.1.3.45). Catalysed by 3-deoxy-D-manno-octulosonate 8-phosphate phosphatase (KDO 8-P phosphatase): kdsC (PRU_1206).
* 3-Deoxy-D-manno-octulosonate => CMP-3-deoxy-D-manno-octulosonate. CTP + 3-Deoxy-D-manno-octulosonate <=> Diphosphate + CMP-3-deoxy-D-manno-octulosonate (R03351, EC 2.7.7.38). Catalysed by 3-deoxy-manno-octulosonate cytidylyltransferase (CMP-KDO synthetase): kdsB (PRU_1308).
* Octadecanoyl-[acyl-carrier protein] + H. pylori KDO2-lipid IVA <=> Stearoyl-KDO2-lipid IVA + Acyl-carrier protein (R12193, EC 2.3.1.-). Catalysed by Kdo2-lipid IVA lauroyltransferase/acyltransferase: PRU_2910.
* D-Arabinose 5-phosphate <=> D-Ribulose 5-phosphate (R01530, EC 5.3.1.13). Catalysed by arabinose-5-phosphate isomerase: PRU_1627, PRU_0446.
* 3-Deoxy-D-manno-octulosonyl-lipid IV(A) + CMP-3-deoxy-D-manno-octulosonate <=> Di[3-deoxy-D-manno-octulosonyl]-lipid IV(A) + CMP (R06285, EC 2.4.99.13). Catalysed by 3-deoxy-D-manno-octulosonic-acid transferase: PRU_2166.

## Other genes on the map
* PRU_2545: sulfatase family protein [K19353; EC 2.7.8.-]

Name of this pathway: Lipopolysaccharide biosynthesis - Xylanibacter ruminicola
KEGG pathway pru00540
Class: Metabolism > Glycan biosynthesis and metabolism
